Protein lipoylation via endogenous pathway in Streptomyces roseochromogenus subsp. oscitans DS 12.976

Class: Protein modification. Proteins placed by automatic annotation (unreviewed entries).

Sub-pathway: protein N(6)-(lipoyl)lysine from octanoyl-[acyl-carrier-protein]
Step 1 of 2: lipoyl(octanoyl) transferase (EC 2.3.1.181). Genes: lipB (M878_33120, V6JV34)
  octanoyl-[ACP] + L-lysyl-[protein] = N(6)-octanoyl-L-lysyl-[protein] + holo-[ACP] + H(+) [RHEA:17665]
Step 2 of 2: lipoyl synthase (EC 2.8.1.8). Genes: lipA (M878_33115, V6JUS8)
  [[Fe-S] cluster scaffold protein carrying a second [4Fe-4S](2+) cluster] + N(6)-octanoyl-L-lysyl-[protein] + 2 oxidized [2Fe-2S]-[ferredoxin] + 2 S-adenosyl-L-methionine + 4 H(+) = [[Fe-S] cluster scaffold protein] + N(6)-[(R)-dihydrolipoyl]-L-lysyl-[protein] + 4 Fe(3+) + 2 hydrogen sulfide + 2 5'-deoxyadenosine + 2 L-methionine + 2 reduced [2Fe-2S]-[ferredoxin] [RHEA:16585]
